Glycine, serine and threonine metabolism in Streptococcus periodonticum
Subsystem of 2490633.3 (emmamglass/ProbioticsAndWomensHealth), a genome-scale metabolic model of Streptococcus periodonticum. It holds 12 reactions and 17 genes.
The model file names no subsystems; reactions are grouped by the subsystem or pathway that their identifiers have in BiGG, VMH, KEGG or MetaCyc, so a group may be only a fragment of its pathway.
Gene identifiers with a prefix, such as dai:Desaci_3078, appear to be sequence matches in KEGG and can belong to other species.

- phosphoserine + H2O => Phosphate + L-Serine in the cytosol. L-O-Phosphoserine phosphohydrolase (EC 3.1.3.3), encoded by dai:Desaci_3078 or tki:TKV_c12640 or spei:EHW89_03435.
- L-Serine => NH3 + Pyruvate in the cytosol. L-Serine Ammonia-Lyase (EC 4.2.1.13, 4.3.1.17, 4.3.1.19), encoded by spei:EHW89_09210 or spei:EHW89_09215.
- L-Serine + Tetrahydrofolate <=> Glycine + 5-10-Methylenetetrahydrofolate + H2O in the cytosol. 5,10-Methylenetetrahydrofolate:glycine hydroxymethyltransferase (EC 2.1.2.1), encoded by spei:EHW89_04350 or emt:CPZ25_004365.
- L-Serine + Indoleglycerol phosphate <=> H2O + L-Tryptophan + Glyceraldehyde3-phosphate in the cytosol. Tryptophan Synthase (EC 4.2.1.20), encoded by spei:EHW89_02110.
- L-Homoserine + ATP => O-Phospho-L-homoserine + ADP + H+ in the cytosol. ATP:L-homoserine O-phosphotransferase (EC 2.7.1.39), encoded by spei:EHW89_04955.
- H2O + O-Phospho-L-homoserine => L-Threonine + Phosphate in the cytosol. O-Phospho-L-homoserine phospho-lyase (adding water) (EC 4.2.3.1, 4.2.99.2), encoded by spei:EHW89_00525.
- ATP + L-Aspartate <=> ADP + 4-Phospho-L-aspartate in the cytosol. Aspartate Kinase (EC 2.7.2.4), encoded by spei:EHW89_01370.
- 4-Phospho-L-aspartate + NADPH + H+ <=> L-Aspartate4-semialdehyde + NADP + Phosphate in the cytosol. Aspartate-Semialdehyde Dehydrogenase (EC 1.2.1.11), encoded by kci:CKCE_0405 or spei:EHW89_05095.
- NAD + L-Homoserine <=> NADH + H+ + L-Aspartate4-semialdehyde in the cytosol. Homoserine Dehydrogenase (EC 1.1.1.3), encoded by spei:EHW89_04960.
- NADP + L-Homoserine <=> NADPH + H+ + L-Aspartate4-semialdehyde in the cytosol. Homoserine Dehydrogenase (EC 1.1.1.3), encoded by spei:EHW89_04960.
- Ectoine + H2O <=> (2S)-2-acetamido-4-aminobutanoate in the cytosol. R09800 (EC 3.5.4.44), encoded by gtn:GTNG_2272 or aqt:FN924_17770.
- Dihydrolipolprotein + NAD <=> Lipoylprotein + NADH + H+ in the cytosol. dihydrolipoylprotein:NAD+ oxidoreductase (EC 1.8.1.4), encoded by spei:EHW89_04515.